Regulon: Aradu.X4N5C targets
Species: Arachis duranensis
Database: PlantRegMap
Method: promoter motif matches that lie in conserved elements or pass the FunTFBS conservation filter

Targets with a functional binding site (FunTFBS) (11):
Aradu.M9FCE, Aradu.85JWF, Aradu.A7WR2, Aradu.KD2FK, Aradu.3K1BX, Aradu.LD7BF, Aradu.V9MVJ, Aradu.RQQ24, Aradu.HU4L8, Aradu.H65EF, Aradu.86TPZ

Targets with a motif in a conserved element (168):
Aradu.0D5TR, Aradu.0HJ9G, Aradu.1S19J, Aradu.1U372, Aradu.22C6J, Aradu.23Z4K, Aradu.25735, Aradu.2597P, Aradu.30K9R, Aradu.31ZLJ, Aradu.33E6H, Aradu.36JFK, Aradu.3P5DT, Aradu.3PW83, Aradu.3T61M, Aradu.3UI0Z, Aradu.403SG, Aradu.4959A, Aradu.49BX2, Aradu.4IC4Q, Aradu.4W183, Aradu.56K2N, Aradu.5N0BY, Aradu.5S0GX, Aradu.5Z56U,
Aradu.5Z6ML, Aradu.605LG, Aradu.60D44, Aradu.61FJ2, Aradu.697QD, Aradu.6B025, Aradu.6L9TM, Aradu.6P7JB, Aradu.707Z5, Aradu.72HG2, Aradu.72QL5, Aradu.768A8, Aradu.77SYB, Aradu.7GQ9E, Aradu.7JW9M, Aradu.7N75D, Aradu.84KC0, Aradu.8669P, Aradu.8B2P0, Aradu.8JT9Q, Aradu.8TG7Z, Aradu.902BX, Aradu.91M2N, Aradu.920XA, Aradu.92MYK,
Aradu.93EIR, Aradu.97V2G, Aradu.9T6Y6, Aradu.A1BA5, Aradu.A53F0, Aradu.A79DM, Aradu.AJ0ZM, Aradu.AR7XM, Aradu.ASH01, Aradu.B0DQA, Aradu.B1CT2, Aradu.B29D3, Aradu.BF3MB, Aradu.BMZ84, Aradu.BX4KC, Aradu.CNS98, Aradu.CS9W1, Aradu.CV79M, Aradu.D2EC5, Aradu.D6H9Q, Aradu.DGK5L, Aradu.DI62N, Aradu.E1GHD, Aradu.E8BQZ, Aradu.EGN0Q,
Aradu.F7VPP, Aradu.FA64P, Aradu.FDA9D, Aradu.G2CEN, Aradu.G8TL9, Aradu.H4VPQ, Aradu.HJ587, Aradu.I0HXT, Aradu.IDL6T, Aradu.J1P2T, Aradu.J2EE7, Aradu.J9QCK, Aradu.JG113, Aradu.JI81D, Aradu.K19W1, Aradu.K7TJG, Aradu.KL56H, Aradu.KVT1I, Aradu.KZY8I, Aradu.L14IE, Aradu.L5DMI, Aradu.LD0QD, Aradu.LTB25, Aradu.LX2XH, Aradu.LXN93,
Aradu.M2JBM, Aradu.M9KS8, Aradu.MK3V6, Aradu.ML5PW, Aradu.MM6MH, Aradu.N24L5, Aradu.N35DA, Aradu.N4W3T, Aradu.N83I9, Aradu.N8VJ2, Aradu.NC5JV, Aradu.NF3KK, Aradu.NGF0Q, Aradu.NKJ9K, Aradu.NU4M5, Aradu.P1EWT, Aradu.Q3XX4, Aradu.Q4WPU, Aradu.Q6DP3, Aradu.Q8PZQ, Aradu.R24NX, Aradu.R7JCU, Aradu.R9RNU, Aradu.RGQ6A, Aradu.RM7DE,
Aradu.RS1R5, Aradu.SA2KN, Aradu.SD4RL, Aradu.ST036, Aradu.ST5ZJ, Aradu.T0KE9, Aradu.T8M8U, Aradu.TF3BS, Aradu.TJX3Q, Aradu.U2CVT, Aradu.U5DG8, Aradu.U8ALB, Aradu.U9SYP, Aradu.UAJ8F, Aradu.UIA0J, Aradu.UT5TU, Aradu.UYR4V, Aradu.V0IFJ, Aradu.V5DSP, Aradu.V81ZJ, Aradu.V9U81, Aradu.VM05W, Aradu.VZQ81, Aradu.W3SRB, Aradu.W87GJ,
Aradu.X3GS1, Aradu.X4JYD, Aradu.X8LK6, Aradu.XCU05, Aradu.XD5SD, Aradu.Y1F2J, Aradu.Y7SIX, Aradu.Y8IAI, Aradu.Y933B, Aradu.YPK4Q, Aradu.Z07JX, Aradu.Z0RM4, Aradu.Z172U, Aradu.Z4EVV, Aradu.ZAK9S, Aradu.ZI9CK, Aradu.ZPG2H, Aradu.ZY91A
